Organism: Mus musculus (translated from human by orthology)

Regulation collected from pathway and interaction resources:
- Ar (Androgen receptor) regulates transcription of [this gene product] [HTRIdb; PMID 20610535]
- E2f4 (Transcription factor E2F4) regulates transcription of [this gene product] [HOCOMOCO, HTRIdb, JASPAR, PAZAR, DoRothEA confidence C; PMID 17531812]
- Pbrm1 induces transcription of [this gene product] [SIGNOR; PMID 15601824]
- Binding partners, no direction known: Fgf1 [HINT, HPRD, SPIKE; PMID 11432880, 20220137, 9712836, 16189514]; Il1a [HINT, HPRD, InnateDB, SPIKE; PMID 12746488, 21270123, 16189514]; Phyhip [HPRD, SPIKE; PMID 16169070]; Syt1 [HINT, HPRD; PMID 11432880, 19284995, 20220137, 12135982, 9712836]

Target: S100a13
Identifier: P97352
Protein name: Protein S100-A13